XMP biosynthesis via de novo pathway in Erythrobacter longus

Class: Purine metabolism. Proteins placed by automatic annotation (unreviewed entries).

Sub-pathway: XMP from IMP
Step 1 of 1: IMP dehydrogenase (EC 1.1.1.205). Genes: guaB (EH31_02785, A0A074MDV1)
  IMP + NAD(+) + H2O = XMP + NADH + H(+) [RHEA:11708]
